# Cytoskeleton organisation > microfilament network

Organism: Oropetium thomaeum
Source: MapMan bin assignment (PLAZA 5.0)

Cytoskeleton organisation > microfilament network > actin filament protein (7):
Ot_Chr5_g04981, Ot_Chr3_g12896, Ot_Chr5_g15264, Ot_Chr1_g09463, Ot_Chr3_g10025, Ot_Chr2_g10883, Ot_Chr4_g07981

Cytoskeleton organisation > microfilament network > actin polymerisation (63):
Ot_Chr6_g12240 Ot_Chr4_g07647 Ot_Chr7_gn38213 Ot_Chr1_gn31650 Ot_Chr1_g26073 Ot_Chr7_g16734 Ot_Chr4_g00667 Ot_Chr3_g11753 Ot_Chr1_g02661 Ot_Chr7_gn38162 Ot_Un59_g10240 Ot_Chr1_g21651 Ot_Chr3_g13079 Ot_Chr10_g21768 Ot_Chr2_g15699 Ot_Chr6_g23768 Ot_Chr7_gn38481 Ot_Chr10_g25000 Ot_Chr4_g19701 Ot_Chr5_g15323 Ot_Chr1_g19220 Ot_Chr9_g23326 Ot_Chr5_gn36204 Ot_Chr3_g19517 Ot_Un59_gn41030
Ot_Chr2_g06676 Ot_Chr4_gn35058 Ot_Chr6_g12091 Ot_Chr10_g17051 Ot_Chr9_g23280 Ot_Chr1_g26392 Ot_Chr1_g19841 Ot_Chr3_gn34426 Ot_Chr7_g13263 Ot_Un40_gn40945 Ot_Chr4_g00433 Ot_Chr7_g16699 Ot_Chr6_g22689 Ot_Chr7_g13556 Ot_Chr6_g12325 Ot_Chr3_gn34183 Ot_Chr3_g12590 Ot_Chr4_g19609 Ot_Chr1_gn31645 Ot_Chr3_g23883 Ot_Chr4_g07761 Ot_Chr1_g04492 Ot_Chr5_g15223 Ot_Chr5_gn36292 Ot_Chr9_g02261
Ot_Chr4_g00052 Ot_Chr3_gn34222 Ot_Chr3_gn33775 Ot_Chr1_g21220 Ot_Chr1_g19001 Ot_Chr6_gn37023 Ot_Un210_g02974 Ot_Chr10_g26126 Ot_Chr1_g04148 Ot_Chr9_g25491 Ot_Chr3_g09957 Ot_Chr4_g23716 Ot_Chr1_g14400

Cytoskeleton organisation > microfilament network > actin organisation (7):
Ot_Chr1_g11438, Ot_Chr2_g10796, Ot_Chr4_g27082, Ot_Chr9_g02177, Ot_Chr3_gn34357, Ot_Chr4_g07953, Ot_Chr7_g10383

Cytoskeleton organisation > microfilament network > myosin microfilament-based motor protein activities (25):
Ot_Chr3_g19564, Ot_Chr1_gn30701, Ot_Chr1_g11077, Ot_Chr5_g03353, Ot_Chr4_g07555, Ot_Chr3_g12684, Ot_Chr2_g06434, Ot_Chr4_g00756, Ot_Chr2_g22118, Ot_Chr1_g20929, Ot_Chr5_gn35898, Ot_Chr2_g26212, Ot_Chr1_gn30496, Ot_Chr4_g23623, Ot_Chr3_gn34473, Ot_Chr6_g26172, Ot_Chr5_gn36197, Ot_Chr4_gn35676, Ot_Chr7_gn37573, Ot_Chr7_g16523, Ot_Chr1_gn30945, Ot_Chr4_g08045, Ot_Chr5_g05331, Ot_Chr4_g00173, Ot_Chr2_gn32503

Cytoskeleton organisation > microfilament network > actin-membrane compartment interaction (11):
Ot_Chr10_g18195, Ot_Chr10_g18267, Ot_Chr1_gn30664, Ot_Chr3_g07211, Ot_Chr3_gn33988, Ot_Chr3_gn34306, Ot_Chr4_gn35542, Ot_Chr5_g04843, Ot_Chr5_g15359, Ot_Chr7_g10104, Ot_Chr7_g10284

Identifier: 20.2
Parent bin: Cytoskeleton organisation
Child terms with annotated genes: Cytoskeleton organisation > microfilament network > actin filament protein (7); Cytoskeleton organisation > microfilament network > actin polymerisation (63); Cytoskeleton organisation > microfilament network > actin organisation (7); Cytoskeleton organisation > microfilament network > myosin microfilament-based motor protein activities (25); Cytoskeleton organisation > microfilament network > actin-membrane compartment interaction (11)
